# Chlorocyclohexane and chlorobenzene degradation - Tardiphaga sp. 709
KEGG pathway tard00361
Organism: Tardiphaga sp. 709 (Prokaryotes > Bacteria > Alphaproteobacteria > Tardiphaga)
Genes are placed on KEGG's reference pathway by orthology. The organism may not use every step.
Only part of this genome's gene assignments is listed here.
Class: Metabolism > Xenobiotics biodegradation and metabolism

Reactions
2,4-Dichlorophenoxyacetate => 2,4-Dichlorophenol. 2,4-Dichlorophenoxyacetate + 2-Oxoglutarate + Oxygen <=> 2,4-Dichlorophenol + Glyoxylate + Succinate + CO2 (R05419, EC 1.14.11.-). Catalysed by 2,4-dichlorophenoxyacetate dioxygenase: RSO67_13890.
4-Chlorophenoxyacetate => 4-Chlorophenol. 4-Chlorophenoxyacetate + 2-Oxoglutarate + Oxygen <=> 4-Chlorophenol + Glyoxylate + Succinate + CO2 (R05493, EC 1.14.11.-). Catalysed by 2,4-dichlorophenoxyacetate dioxygenase: RSO67_13890.
4-Chlorocatechol => 5-Chloro-2-hydroxymuconic semialdehyde. 4-Chlorocatechol + Oxygen <=> 5-Chloro-2-hydroxymuconic semialdehyde (R05406, EC 1.13.11.2). Catalysed by catechol 2,3-dioxygenase: RSO67_24260.
